Adenosylcobalamin biosynthesis in Devosia soli

Class: Cofactor biosynthesis. Proteins placed by automatic annotation (unreviewed entries).

Sub-pathway: adenosylcobalamin from cob(II)yrinate a,c-diamide
Step 2 of 7: corrinoid adenosyltransferase (EC 2.5.1.17). Genes: VW35_12970 (A0A0F5L6R2)
  2 cob(II)yrinate a,c diamide + reduced [electron-transfer flavoprotein] + 2 ATP = 2 adenosylcob(III)yrinate a,c-diamide + 2 triphosphate + oxidized [electron-transfer flavoprotein] + 3 H(+) [RHEA:11528]
  2 cob(II)alamin + reduced [electron-transfer flavoprotein] + 2 ATP = 2 adenosylcob(III)alamin + 2 triphosphate + oxidized [electron-transfer flavoprotein] + 3 H(+) [RHEA:28671]
Step 5 of 7: adenosylcobinamide-phosphate guanylyltransferase (EC 2.7.7.62); adenosylcobinamide kinase (EC 2.7.1.156). Genes: VW35_17690 (A0A0F5L2M8)
  adenosylcob(III)inamide phosphate + GTP + H(+) = adenosylcob(III)inamide-GDP + diphosphate [RHEA:22712]
  adenosylcob(III)inamide + GTP = adenosylcob(III)inamide phosphate + GDP + H(+) [RHEA:15765]
  adenosylcob(III)inamide + ATP = adenosylcob(III)inamide phosphate + ADP + H(+) [RHEA:15769]
